Organism: Marchantia polymorpha
Source: MapMan bin assignment (MapMan store resource 538)

Glycerol-3-phosphate acyltransferase (2):
mapoly0044s0096 mapoly0074s0011

MapMan bin: Lipid metabolism > glycerolipid metabolism > phosphatidate biosynthesis > mitochondrial lysophosphatidate biosynthesis
Identifier: 5.2.1.3
Parent bin: Lipid metabolism > glycerolipid metabolism > phosphatidate biosynthesis
Child terms with annotated genes: Lipid metabolism > glycerolipid metabolism > phosphatidate biosynthesis > mitochondrial lysophosphatidate biosynthesis > glycerol-3-phosphate acyltransferase (GPAT1-3) (2)
